Organism: Brassica napus
Source: MapMan bin assignment (PLAZA 5.0)

Genes assigned to this bin (6):
A02p37200, A06p39400, A08p25770, C02p56230, C03p74920, C07p38870

MapMan bin: Protein homeostasis > protein quality control > mitochondrial Hsp70 chaperone system > co-chaperone (Hsp40)
Identifier: 19.1.3.2
Parent bin: Protein homeostasis > protein quality control > mitochondrial Hsp70 chaperone system
